Organism: Clostridium tepidiprofundi DSM 19306. Proteins placed by automatic annotation (unreviewed entries).

Member. Genes: hypF (CLTEP_09910, A0A151B512)
  C-terminal L-cysteinyl-[HypE protein] + carbamoyl phosphate + ATP + H2O = C-terminal S-carboxamide-L-cysteinyl-[HypE protein] + AMP + phosphate + diphosphate + H(+) [RHEA:55636]

Pathway: [NiFe] hydrogenase maturation (protein modification) in Clostridium tepidiprofundi DSM 19306.
